# Amino sugar and nucleotide sugar metabolism - Shewanella benthica
KEGG pathway sbk00520
Organism: Shewanella benthica (Prokaryotes > Bacteria > other Gammaproteobacteria > Shewanella)
Genes are placed on KEGG's reference pathway by orthology. The organism may not use every step.
Class: Metabolism > Glycan biosynthesis and metabolism

UDP-MurNAc biosynthesis, Fru-6P => UDP-MurNAc (module M00995, complete in this genome)
(1) D-Fructose 6-phosphate => D-Glucosamine 6-phosphate. L-Glutamine + D-Fructose 6-phosphate <=> L-Glutamate + D-Glucosamine 6-phosphate (R00768, EC 2.6.1.16). Catalysed by glutamine---fructose-6-phosphate transaminase (isomerizing): glmS (SHEWBE_0522).
(2) D-Glucosamine 6-phosphate <=> alpha-D-Glucosamine 1-phosphate. alpha-D-Glucosamine 1-phosphate <=> D-Glucosamine 6-phosphate (R02060, EC 5.4.2.10). Catalysed by phosphoglucosamine mutase: glmM (SHEWBE_3936).
(3) alpha-D-Glucosamine 1-phosphate => N-Acetyl-alpha-D-glucosamine 1-phosphate. Acetyl-CoA + alpha-D-Glucosamine 1-phosphate <=> CoA + N-Acetyl-alpha-D-glucosamine 1-phosphate (R05332, EC 2.3.1.157). Catalysed by bifunctional UDP-N-acetylglucosamine pyrophosphorylase / glucosamine-1-phosphate N-acetyltransferase: glmU (SHEWBE_0525).
(4) N-Acetyl-alpha-D-glucosamine 1-phosphate => UDP-N-acetyl-alpha-D-glucosamine. UTP + N-Acetyl-alpha-D-glucosamine 1-phosphate <=> Diphosphate + UDP-N-acetyl-alpha-D-glucosamine (R00416, EC 2.7.7.23). Catalysed by bifunctional UDP-N-acetylglucosamine pyrophosphorylase / glucosamine-1-phosphate N-acetyltransferase: glmU.
(5) UDP-N-acetyl-alpha-D-glucosamine => UDP-N-acetyl-3-(1-carboxyvinyl)-D-glucosamine. Phosphoenolpyruvate + UDP-N-acetyl-alpha-D-glucosamine <=> UDP-N-acetyl-3-(1-carboxyvinyl)-D-glucosamine + Orthophosphate (R00660, EC 2.5.1.7). Catalysed by UDP-N-acetylglucosamine 1-carboxyvinyltransferase: murA (SHEWBE_1087).
(6) UDP-N-acetyl-3-(1-carboxyvinyl)-D-glucosamine => UDP-N-acetylmuramate. UDP-N-acetylmuramate + NAD+ <=> UDP-N-acetyl-3-(1-carboxyvinyl)-D-glucosamine + NADH + H+ (R03191, EC 1.3.1.98). Catalysed by UDP-N-acetylmuramate dehydrogenase: murB (SHEWBE_0341). Alternatively: UDP-N-acetylmuramate + NADP+ <=> UDP-N-acetyl-3-(1-carboxyvinyl)-D-glucosamine + NADPH + H+ (R03192, EC 1.3.1.98). Catalysed by UDP-N-acetylmuramate dehydrogenase: murB.

UDP-MurNAc biosynthesis, anhMurNAc => UDP-MurNAc (module M00996, complete in this genome)
(1) 1,6-Anhydro-N-acetyl-beta-muramate => N-Acetylmuramic acid 6-phosphate. ATP + 1,6-Anhydro-N-acetyl-beta-muramate + H2O <=> ADP + N-Acetylmuramic acid 6-phosphate (R12755, EC 2.7.1.170). Catalysed by anhydro-N-acetylmuramic acid kinase: anmK (SHEWBE_1597).
(2) N-Acetylmuramic acid 6-phosphate => N-Acetylmuramate. N-Acetylmuramic acid 6-phosphate + H2O <=> N-Acetylmuramate + Orthophosphate (R11785, EC 3.1.3.105). Catalysed by N-acetyl-D-muramate 6-phosphate phosphatase: SHEWBE_2791.
(3) N-Acetylmuramate => N-Acetylmuramic acid alpha-1-phosphate. N-Acetylmuramate + ATP <=> N-Acetylmuramic acid alpha-1-phosphate + ADP (R11024, EC 2.7.1.221). Catalysed by N-acetylmuramate 1-kinase: SHEWBE_4214.
(4) N-Acetylmuramic acid alpha-1-phosphate => UDP-N-acetylmuramate. N-Acetylmuramic acid alpha-1-phosphate + UTP <=> UDP-N-acetylmuramate + Diphosphate (R11025, EC 2.7.7.99). Catalysed by N-acetyl-alpha-D-muramate 1-phosphate uridylyltransferase: murU (SHEWBE_4213).

UDP-Glc biosynthesis, Glc => UDP-Glc (module M00549, partly present)
(1) alpha-D-Glucose => alpha-D-Glucose 6-phosphate. Reaction R01786 or R02189. No gene is listed for this step.
(2) alpha-D-Glucose 6-phosphate <=> D-Glucose 1-phosphate. D-Glucose 1-phosphate <=> alpha-D-Glucose 6-phosphate (R00959, EC 5.4.2.2). Catalysed by phosphoglucomutase: pgm (SHEWBE_2817).
(3) D-Glucose 1-phosphate <=> UDP-glucose. UTP + D-Glucose 1-phosphate <=> Diphosphate + UDP-glucose (R00289, EC 2.7.7.9). Catalysed by UTP--glucose-1-phosphate uridylyltransferase: galU (SHEWBE_3462), galU (SHEWBE_3509).

GDP-Man biosynthesis, Man => GDP-Man (module M01015, partly present)
(1) D-Mannose => D-Mannose 6-phosphate. Reaction R01326. No gene is listed for this step.
(2) D-Mannose 6-phosphate <=> D-Mannose 1-phosphate (R01818, EC 5.4.2.8). Catalysed by phosphomannomutase: rfbK (SHEWBE_0153), SHEWBE_2085.
(3) D-Mannose 1-phosphate <=> GDP-mannose. GTP + D-Mannose 1-phosphate <=> Diphosphate + GDP-mannose (R00885, EC 2.7.7.13). Catalysed by mannose-1-phosphate guanylyltransferase: cpsB (SHEWBE_0152).

Further reactions
* UDP-glucose => UDP-glucuronate. UDP-glucose + H2O + 2 NAD+ <=> UDP-glucuronate + 2 NADH + 2 H+ (R00286, EC 1.1.1.22). Catalysed by UDPglucose 6-dehydrogenase: ugd (SHEWBE_3504).
* alpha-D-Galactose => alpha-D-Galactose 1-phosphate. ATP + alpha-D-Galactose <=> ADP + alpha-D-Galactose 1-phosphate (R01092, EC 2.7.1.6). Catalysed by galactokinase: galK (SHEWBE_4398).
* UDP-glucose <=> UDP-alpha-D-galactose (R00291, EC 5.1.3.2). Catalysed by UDP-glucose 4-epimerase: galE (SHEWBE_3463).
* UDP-N-acetyl-alpha-D-glucosamine <=> UDP-N-acetyl-D-mannosamine (R00420, EC 5.1.3.14). Catalysed by UDP-N-acetylglucosamine 2-epimerase (non-hydrolysing): rffE (SHEWBE_3531).
* N-Acetyl-D-glucosamine => N-Acetyl-D-glucosamine 6-phosphate. Protein N(pi)-phospho-L-histidine + N-Acetyl-D-glucosamine <=> Protein histidine + N-Acetyl-D-glucosamine 6-phosphate (R05199, EC 2.7.1.193). Catalysed by sugar PTS system EIIA component: crr (SHEWBE_2902).
* N-Acetyl-D-glucosamine => N-Acetyl-alpha-D-glucosamine 1-phosphate. N-Acetyl-D-glucosamine + ATP <=> N-Acetyl-alpha-D-glucosamine 1-phosphate + ADP (R08968, EC 2.7.1.162, 2.7.1.-). Catalysed by N-acetylmuramate 1-kinase: SHEWBE_4214.
* Chitobiose => N-Acetyl-D-glucosamine. Chitobiose + H2O <=> 2 N-Acetyl-D-glucosamine (R00022, EC 3.2.1.52). Catalysed by beta-N-acetylhexosaminidase: nagZ (SHEWBE_3213).
* N-Acetylmuramate => N-Acetylmuramic acid 6-phosphate. N-Acetylmuramate + Protein N(pi)-phospho-L-histidine <=> N-Acetylmuramic acid 6-phosphate + Protein histidine (R08559, EC 2.7.1.192). Catalysed by sugar PTS system EIIA component: crr.
* alpha-D-Glucose 6-phosphate <=> beta-D-Fructose 6-phosphate (R02740, EC 5.3.1.9). Catalysed by glucose-6-phosphate isomerase: pgi (SHEWBE_1674).
* alpha-D-Glucose 6-phosphate <=> D-Fructose 6-phosphate (R13199, EC 5.3.1.9). Catalysed by glucose-6-phosphate isomerase: pgi.
* D-Glucose 1-phosphate <=> ADP-glucose. ATP + D-Glucose 1-phosphate <=> Diphosphate + ADP-glucose (R00948, EC 2.7.7.27). Catalysed by glucose-1-phosphate adenylyltransferase: glgC (SHEWBE_1804).
* D-Fructose => D-Fructose 6-phosphate. ATP + D-Fructose <=> ADP + D-Fructose 6-phosphate (R00760, EC 2.7.1.4). Catalysed by fructokinase: mak (SHEWBE_3468).
* D-Glucose => alpha-D-Glucose 6-phosphate. Protein N(pi)-phospho-L-histidine + D-Glucose <=> Protein histidine + alpha-D-Glucose 6-phosphate (R02738, EC 2.7.1.199). Catalysed by sugar PTS system EIIA component: crr.

Other genes on the map
* siaA (SHEWBE_0695): UDP-N-acetylglucosamine 2-epimerase [K08068; EC 3.2.1.183]
* siaC (SHEWBE_0694): sialic acid synthase (N-acetylneuraminate synthase; N-acetylneuraminic acid synthase) [K01654; EC 2.5.1.56]
* rffD (SHEWBE_3530): UDP-N-acetyl-D-mannosaminuronic acid dehydrogenase [K02472; EC 1.1.1.336]
* pseB (SHEWBE_3621): UDP-N-acetylglucosamine 4,6-dehydratase (inverting) [K15894; EC 4.2.1.115]
* pseF (SHEWBE_3620): Pseudaminic acid cytidylyltransferase [K15899; EC 2.7.7.81]
* siaB (SHEWBE_0693): N-acylneuraminate cytidylyltransferase (CMP-N-acetylneuraminic acid synthetase; CMP-NeuNAc synthetase; CMP-sialic acid synthetase) [K18431; EC 2.7.7.82]

Modules complete in this genome
* UDP-GlcNAc biosynthesis, prokaryotes, Fru-6P => UDP-GlcNAc (M00909)
* UDP-MurNAc biosynthesis, Fru-6P => UDP-MurNAc (M00995)
* UDP-MurNAc biosynthesis, anhMurNAc => UDP-MurNAc (M00996)
